Organism: Aspergillus nomiae NRRL 13137. Proteins placed by automatic annotation (unreviewed entries).

Sub-pathway: (R)-pantoate from 3-methyl-2-oxobutanoate
Step 1 of 2: 3-methyl-2-oxobutanoate hydroxymethyltransferase (EC 2.1.2.11). Genes: ANOM_005148 (A0A0L1J119), ANOM_002417 (A0A0L1JBF0)
  (6R)-5,10-methylene-5,6,7,8-tetrahydrofolate + 3-methyl-2-oxobutanoate + H2O = 2-dehydropantoate + (6S)-5,6,7,8-tetrahydrofolate [RHEA:11824]

Sub-pathway: (R)-pantothenate from (R)-pantoate and beta-alanine
Step 1 of 1: pantoate--beta-alanine ligase (AMP-forming) (EC 6.3.2.1). Genes: ANOM_004180 (A0A0L1J6W2)
  (R)-pantoate + beta-alanine + ATP = (R)-pantothenate + AMP + diphosphate + H(+) [RHEA:10912]

Pathway: (R)-pantothenate biosynthesis (cofactor biosynthesis) in Aspergillus nomiae NRRL 13137.
